L-serine biosynthesis in Algoriphagus halophilus

Class: Amino-acid biosynthesis. Proteins placed by automatic annotation (unreviewed entries).

Sub-pathway: L-serine from 3-phospho-D-glycerate
Step 1 of 3: phosphoglycerate dehydrogenase (EC 1.1.1.95); 2-oxoglutarate reductase (EC 1.1.1.399). Genes: SAMN05444394_1503 (A0A1N6DXK2)
  (2R)-3-phosphoglycerate + NAD(+) = 3-phosphooxypyruvate + NADH + H(+) [RHEA:12641]
  (R)-2-hydroxyglutarate + NAD(+) = 2-oxoglutarate + NADH + H(+) [RHEA:49612]
Step 2 of 3: phosphoserine transaminase (EC 2.6.1.52). Genes: SAMN05444394_2561 (A0A1N6FMK3)
  O-phospho-L-serine + 2-oxoglutarate = 3-phosphooxypyruvate + L-glutamate [RHEA:14329]
  4-(phosphooxy)-L-threonine + 2-oxoglutarate = (R)-3-hydroxy-2-oxo-4-phosphooxybutanoate + L-glutamate [RHEA:16573]
